Protein translocation > endoplasmic reticulum > GET post-translational insertion system > GET4-GET5 scaffold subcomplex > component SGT2
Lupinus albus, MapMan bin assignment (PLAZA 5.0)

Identifier: 23.3.2.3.2
Parent bin: Protein translocation > endoplasmic reticulum > GET post-translational insertion system > GET4-GET5 scaffold subcomplex

Genes assigned to this bin (1):
- Lalb_Chr10g0101741
